# Meiosis - yeast - Cryptococcus bacillisporus
KEGG pathway cbas04113
Organism: Cryptococcus bacillisporus (Eukaryotes > Fungi > Basidiomycetes > Tremellomycetes)
Projected from a reference pathway through KEGG orthologs, so not all of it need apply to this organism.
Class: Cellular Processes > Cell growth and death

[Interactions and regulation (reference wiring, genes placed by orthology)]
* D-Glucose is linked to I312_102555/I312_106209 (relation type not given).
* I312_102555/I312_106209 activates I312_105066.
* I312_102679/I312_103457 activates I312_105066.
* I312_101594 binds I312_101471.
* The complex of I312_101818 + I312_103396 inhibits the complex of I312_104525 group (I312_104525, I312_105879, I312_102707, I312_103193, I312_101813, I312_104552, I312_102261, I312_103911, I312_101286) + I312_103074.
* I312_104913/I312_105100 inhibits I312_101844 by phosphorylation.
* I312_103000 inhibits the complex of I312_100373 + I312_102801 + I312_106295 + I312_100899 and I312_101224.
* I312_101224 indirectly activates I312_101844.
* I312_103000 inhibits the complex of I312_100373 + I312_102801 + I312_106295 + I312_100899.
* I312_101329/I312_103117 inhibits I312_102322 by phosphorylation.
* I312_101844 activates I312_100131/I312_100138 by phosphorylation.
* I312_100131/I312_100138 binds I312_104513 group (I312_104513, I312_105414, I312_106041, I312_102696).
* I312_104513 group binds I312_101590 group (I312_101590, I312_103827, I312_106040, I312_104943, I312_102476, I312_101505).
* The complex of I312_105832 + I312_106070/I312_104531 indirectly activates I312_106295.
* I312_104319 binds I312_101590 group.
* I312_101085 activates I312_101590 group by phosphorylation.

[Genes]
* I312_105066 (91985111): adenylate cyclase [K01768; EC 4.6.1.1]
* I312_105085 (91985130): checkpoint serine/threonine-protein kinase [K02178; EC 2.7.11.1]
* I312_101590 (91981638): DNA replication licensing factor MCM5 [K02209; EC 5.6.2.3]
* I312_103827 (91983872): DNA replication licensing factor MCM7 [K02210; EC 5.6.2.3]
* I312_106040 (91986084): DNA replication licensing factor MCM4 [K02212; EC 5.6.2.3]
* I312_100131 (91980179): cell division control protein 6 [K02213]
* I312_100138 (91980186): cell division control protein 6 [K02213]
* I312_101085 (91981133): cell division control protein 7 [K02214; EC 2.7.11.1]
* I312_105105 (91985150): serine/threonine-protein kinase CHEK1 [K02216; EC 2.7.11.1]
* I312_103000 (91983046): separase [K02365; EC 3.4.22.49]
* I312_101818 (91981866): mitotic spindle assembly checkpoint protein MAD2 [K02537]
* I312_104943 (91984988): DNA replication licensing factor MCM2 [K02540; EC 5.6.2.3]
* I312_102476 (91982523): DNA replication licensing factor MCM3 [K02541; EC 5.6.2.3]
* I312_101505 (91981553): DNA replication licensing factor MCM6 [K02542; EC 5.6.2.3]
* I312_104513 (91984558): origin recognition complex subunit 1 [K02603]
* I312_105414 (91985459): origin recognition complex subunit 2 [K02604]
* I312_106041 (91986085): origin recognition complex subunit 4 [K02606]
* I312_102696 (91982743): origin recognition complex subunit 5 [K02607]
* I312_101594 (91981642): cell cycle checkpoint protein [K02830; EC 3.1.11.2]
* I312_104913 (91984958): mitosis inhibitor protein kinase SWE1 [K03114; EC 2.7.11.1]
* I312_105100 (91985145): mitosis inhibitor protein kinase SWE1 [K03114; EC 2.7.11.1]
* I312_104525 (91984570): anaphase-promoting complex subunit 1 [K03348]
* I312_105879 (91985923): anaphase-promoting complex subunit 2 [K03349]
* I312_102707 (91982754): anaphase-promoting complex subunit 3 [K03350]
* I312_103193 (91983238): anaphase-promoting complex subunit 4 [K03351]
* I312_101813 (91981861): anaphase-promoting complex subunit 5 [K03352]
* I312_104552 (91984597): anaphase-promoting complex subunit 6 [K03353]
* I312_102261 (91982309): anaphase-promoting complex subunit 8 [K03355]
* I312_103911 (91983956): anaphase-promoting complex subunit 10 [K03357]
* I312_101286 (91981334): anaphase-promoting complex subunit 11 [K03358]
* I312_103074 (91983119): cell division cycle 20, cofactor of APC complex [K03363]
* I312_106070 (91986114): serine/threonine-protein phosphatase 2A regulatory subunit A [K03456]
* I312_101329 (91981377): protein kinase A [K04345; EC 2.7.11.11]
* I312_103117 (91983162): protein kinase A [K04345; EC 2.7.11.11]
* I312_104531 (91984576): serine/threonine-protein phosphatase 2A catalytic subunit [K04382; EC 3.1.3.16]
* I312_101844 (91981892): cyclin-dependent kinase [K04563; EC 2.7.11.22]
* I312_102555 (91982602): guanine nucleotide-binding protein G(i) subunit alpha [K04630]
* I312_106209 (91986252): guanine nucleotide-binding protein G(i) subunit alpha [K04630]
* I312_102863 (91982909): serine/threonine-protein phosphatase PP1 catalytic subunit [K06269; EC 3.1.3.16]
* I312_102896 (91982942): serine/threonine-protein phosphatase PP1 catalytic subunit [K06269; EC 3.1.3.16]
* I312_104319 (91984364): cell division control protein 45 [K06628]
* I312_102801 (91982847): structural maintenance of chromosome 1 [K06636]
* I312_101224 (91981272): cell division cycle 14 [K06639; EC 3.1.3.16, 3.1.3.48]
* I312_101471 (91981519): cell cycle checkpoint protein [K06662]
* I312_100373 (91980421): structural maintenance of chromosome 3 (chondroitin sulfate proteoglycan 6) [K06669]
* I312_100899 (91980947): cohesin complex subunit SA-1/2 [K06671]
* I312_103396 (91983441): mitotic spindle assembly checkpoint protein MAD1 [K06679]
* I312_104049 (91984094): serine/threonine-protein kinase mTOR [K07203; EC 2.7.11.1]
* I312_102679 (91982726): GTPase KRas [K07827]
* I312_103457 (91983502): GTPase KRas [K07827]
* I312_102796 (91982842): MFS transporter, SP family, sugar:H+ symporter [K08139]
* I312_104845 (91984890): MFS transporter, SP family, sugar:H+ symporter [K08139]
* I312_106606 (91986649): MFS transporter, SP family, sugar:H+ symporter [K08139]
* I312_105669 (91985714): meiotic recombination protein SPO11 [K10878]
* I312_105832 (91985877): serine/threonine-protein phosphatase 2A regulatory subunit B' [K11584]
* I312_104137 (91984182): carbon catabolite-derepressing protein kinase [K12761; EC 2.7.11.1]
* I312_106049 (91986093): meiosis induction protein kinase IME2/SME1 [K12765; EC 2.7.11.1]
* I312_102322 (91982370): serine/threonine-protein kinase RIM15 [K12767; EC 2.7.11.36]
* I312_106295 (91986338): meiotic recombination protein REC8, fungi type [K12780]
